# Methane metabolism - Rickettsia amblyommatis Ac37
KEGG pathway rab00680
Organism: Rickettsia amblyommatis Ac37 (Prokaryotes > Bacteria > Alphaproteobacteria > Rickettsia)
Genes are placed on KEGG's reference pathway by orthology. The organism may not use every step.
Class: Metabolism > Energy metabolism

Methane is metabolized principally by methanotrophs and methanogens in the global carbon cycle. Methanotrophs consume methane as the only source of carbon, while methanogens produce methane as a metabolic byproduct. Methylotrophs, which are microorganisms that can obtain energy for growth by oxidizing one-carbon compounds, such as methanol and methane, are situated between methanotrophs and methanogens. Methanogens can obtain energy for growth by converting a limited number of substrates to methane under anaerobic conditions. Three types of methanogenic pathways are known: CO2 to methane, methanol to methane, and acetate to methane. Methanogens use 2-mercaptoethanesulfonate (CoM; coenzyme M) as the terminal methyl carrier in methanogenesis and have four enzymes for CoM biosynthesis. Coenzyme B-Coenzyme M heterodisulfide reductase (Hdr), requiring for the final reaction steps of methanogenic pathway, is divided into two types: cytoplasmic HdrABC in most methanogens and membrane-bound HdrED in Methanosarcina species. In methanotrophs and methyltrophs methane is oxidized to form formaldehyde, which is at the diverging point for further oxidation to CO2 for energy source and assimilation for biosynthesis. There are three pathways that convert formaldehyde to C2 or C3 compounds: serine pathway, ribulose monophosphate pathway, and xylulose monophosphate pathway. The first two pathways are found in prokaryotes and the third is found in yeast. As a special case of methylotrophs, various amines can be used as carbon sources in trimethylamine metabolism.

Reactions:
* Glycine => L-Serine. 5,10-Methylenetetrahydrofolate + Glycine + H2O <=> Tetrahydrofolate + L-Serine (R00945, EC 2.1.2.1). Catalysed by glycine hydroxymethyltransferase: glyA (AL573_06640).
* Oxaloacetate => (S)-Malate. (S)-Malate + NAD+ <=> Oxaloacetate + NADH + H+ (R00342, EC 1.1.1.37). Catalysed by malate dehydrogenase: AL573_03215.
* (2R)-3-Sulfolactate => 3-Sulfopyruvate. (2R)-3-Sulfolactate + NAD+ <=> 3-Sulfopyruvate + NADH + H+ (R07136, EC 1.1.1.37). Catalysed by malate dehydrogenase: AL573_03215.
* L-Serine => 5,10-Methylenetetrahydromethanopterin. L-Serine + 5,6,7,8-Tetrahydromethanopterin <=> 5,10-Methylenetetrahydromethanopterin + Glycine + H2O (R09099, EC 2.1.2.1). Catalysed by glycine hydroxymethyltransferase: glyA.
